Organism: Teichococcus deserti. Proteins placed by automatic annotation (unreviewed entries).

Sub-pathway: XMP from xanthine
Step 1 of 1: xanthine phosphoribosyltransferase (EC 2.4.2.22); hypoxanthine phosphoribosyltransferase (EC 2.4.2.8). Genes: gpt (BKE38_16255, A0A1V2H0T4)
  XMP + diphosphate = xanthine + 5-phospho-alpha-D-ribose 1-diphosphate [RHEA:10800]
  IMP + diphosphate = hypoxanthine + 5-phospho-alpha-D-ribose 1-diphosphate [RHEA:17973]
  GMP + diphosphate = guanine + 5-phospho-alpha-D-ribose 1-diphosphate [RHEA:25424]

Pathway: XMP biosynthesis via salvage pathway (purine metabolism) in Teichococcus deserti.
